Glycerolipid metabolism - Marichromatium purpuratum
KEGG pathway mpur00561
Organism: Marichromatium purpuratum (Prokaryotes > Bacteria > other Gammaproteobacteria > Marichromatium)
Projected from a reference pathway through KEGG orthologs, so not all of it need apply to this organism.
Only part of this genome's gene assignments is listed here.
Class: Metabolism > Lipid metabolism

Reactions:
  1-Acyl-sn-glycerol 3-phosphate => Phosphatidate. Phosphatidate + CoA <=> 1-Acyl-sn-glycerol 3-phosphate + Acyl-CoA (R02241, EC 2.3.1.51). Catalysed by 1-acyl-sn-glycerol-3-phosphate acyltransferase: MARPU_03570, MARPU_16645.
  Acyl phosphate + sn-Glycerol 3-phosphate => 1-Acyl-sn-glycerol 3-phosphate. Acyl phosphate + sn-Glycerol 3-phosphate <=> 1-Acyl-sn-glycerol 3-phosphate + Orthophosphate (R12241, EC 2.3.1.275). Catalysed by acyl phosphate:glycerol-3-phosphate acyltransferase: MARPU_06200.
  1,2-Diacyl-sn-glycerol => Phosphatidate. ATP + 1,2-Diacyl-sn-glycerol <=> ADP + Phosphatidate (R02240, EC 2.7.1.107). Catalysed by diacylglycerol kinase (ATP): MARPU_00850.
  1,2-Diacyl-sn-glycerol => 1,2-Diacyl-3-alpha-D-glucosyl-sn-glycerol. UDP-glucose + 1,2-Diacyl-sn-glycerol <=> UDP + 1,2-Diacyl-3-alpha-D-glucosyl-sn-glycerol (R10850, EC 2.4.1.337). Catalysed by 1,2-diacylglycerol 3-alpha-glucosyltransferase: MARPU_03955.
  D-Glycerate => 2-Phospho-D-glycerate. D-Glycerate + ATP <=> 2-Phospho-D-glycerate + ADP (R08572, EC 2.7.1.165). Catalysed by glycerate 2-kinase: MARPU_02980.
  Acyl-[acyl-carrier protein] => Acyl phosphate. Acyl-[acyl-carrier protein] + Orthophosphate <=> Acyl phosphate + Acyl-carrier protein (R12240, EC 2.3.1.274). Catalysed by phosphate acyltransferase: MARPU_07660.
